One subsystem of AGORA2 Bacillus massiliosenegalensis JC6, a genome-scale metabolic model of Bacillus massiliosenegalensis JC6, version 2.01: 135 reactions and 115 genes.

1. Demand for ATP, Cytosolic
   ATP + H2O -> ADP + H+ + phosphate  (cytosol)

2. DNA replication
   -> DNA replication  (cytosol)
   Genes: BMSHG_RS25145 and (BMSHG_RS23020 or BMSHG_RS16220) and BMSHG_RS02215 and BMSHG_RS02305 and BMSHG_RS24910 and BMSHG_RS02410 and BMSHG_RS12510 and BMSHG_RS25150 and (BMSHG_RS23605 or BMSHG_RS25035 or BMSHG_RS07990) and BMSHG_RS10260 and BMSHG_RS25215 and BMSHG_RS25120 and BMSHG_RS11200 and (BMSHG_RS25125 or BMSHG_RS23555) and BMSHG_RS22670 and BMSHG_RS22675 and BMSHG_RS10265 and BMSHG_RS11395 and unknown gene and BMSHG_RS09995 and (BMSHG_RS03510 or BMSHG_RS12640) and unknown gene and BMSHG_RS16215

3. Protein biosynthesis
   -> Protein biosynthesis  (cytosol)
   Genes: BMSHG_RS24435 and BMSHG_RS08320 and BMSHG_RS02520 and unknown gene and BMSHG_RS24415 and BMSHG_RS18735 and BMSHG_RS02740 and BMSHG_RS25115 and BMSHG_RS12850 and BMSHG_RS24485 and BMSHG_RS02355 and BMSHG_RS24730 and BMSHG_RS01925 and BMSHG_RS02015 and BMSHG_RS24335 and BMSHG_RS24365 and BMSHG_RS12305 and BMSHG_RS11220 and BMSHG_RS24290 and BMSHG_RS24395 and BMSHG_RS12875 and BMSHG_RS24880 and BMSHG_RS13100 and BMSHG_RS11695 and BMSHG_RS11700 and BMSHG_RS11850 and BMSHG_RS24385 and BMSHG_RS04460 and BMSHG_RS11305 and BMSHG_RS16125 and BMSHG_RS24405 and BMSHG_RS24410 and BMSHG_RS24450 and (BMSHG_RS08425 or BMSHG_RS21420) and BMSHG_RS24480 and BMSHG_RS24340 and BMSHG_RS24425 and BMSHG_RS11840 and BMSHG_RS24535 and (BMSHG_RS24455 or BMSHG_RS18330) and BMSHG_RS12485 and BMSHG_RS25015 and BMSHG_RS24400 and BMSHG_RS24560 and BMSHG_RS24475 and BMSHG_RS25185 and BMSHG_RS24465 and BMSHG_RS11585 and BMSHG_RS24330 and BMSHG_RS25040 and BMSHG_RS12500 and BMSHG_RS02400 and BMSHG_RS16115 and BMSHG_RS24525 and BMSHG_RS02260 and BMSHG_RS24670 and BMSHG_RS24460 and BMSHG_RS24565 and BMSHG_RS24390 and BMSHG_RS25030 and BMSHG_RS24370 and BMSHG_RS24520 and BMSHG_RS24275 and BMSHG_RS24515 and BMSHG_RS11390 and (BMSHG_RS09030 or BMSHG_RS11025) and BMSHG_RS24445 and BMSHG_RS16120 and BMSHG_RS24430 and BMSHG_RS24420 and BMSHG_RS12490 and BMSHG_RS24440 and BMSHG_RS02285 and BMSHG_RS12020 and BMSHG_RS11225 and BMSHG_RS24470 and unknown gene

4. RNA transcription
   -> RNA transcription  (cytosol)
   Genes: unknown gene and BMSHG_RS02265 and BMSHG_RS24355 and BMSHG_RS18780 and unknown gene and BMSHG_RS24995 and BMSHG_RS11195 and BMSHG_RS25110 and BMSHG_RS02310 and BMSHG_RS01965 and BMSHG_RS24350 and BMSHG_RS24530 and BMSHG_RS24990

Boundary reactions, cytosol, leaves the system: 4-Hydroxy-benzyl alcohol; 5-deoxyribose; Hydroquinone; teichuronic acid (GlcA + GalNac, 45 repeating unit).

Boundary reactions, cytosol, both ways: 4,5-dihydroxy-2,3-pentanedione; Produced biomass; Peptidoglycan polymer (n-1 subunits).

Boundary reactions, extracellular space, both ways: 1,2-Diacyl-sn-glycerol (dioctadecanoyl, n-C18:0); meso-2,6-Diaminoheptanedioate; (3,4-dihydroxyphenyl)acetate; 3-Hydroxyphenylacetate; Acetate; Acetaldehyde; N-acetyl-D-glucosamine; Adenosylcobalamin; 2-Oxoglutarate; L-alanine; L-alanyl-L-aspartate; L-alanyl-L-glutamine; L-alanyl-L-glutamate; L-alanylglycine; L-alanyl-L-histidine; L-alanyl-L-leucine; L-alanyl-L-threonine; L-arabinose; Arbutin; L-arginine; Arsenobetaine; L-asparagine; arsenite; arsenate; L-aspartate; Biotin; benzoate; Benzamide; calcium(2+); Cob(I)alamin; Cob(II)alamin; Cadmium; cellobiose; L-cysteinylglycine; Chloride; Carbon dioxide; Co2+; crotonobetaine; Cu2+; 2-deoxy-D-ribose; Ethanol; Fe2+; Fe3+; Ferrichrome; Formate; D-Fructose; Fumarate; D-Galactose; galactitol; D-Glucosamine; gamma-butyrobetaine; glycolaldehyde; D-glucose; L-glutamine; L-glutamate; Glycyl-L-asparagine; Glycyl-L-aspartate; glycine betaine; Glycerol; Glycerol 3-phosphate; Gly-Cys; Glycyl-L-glutamine; Glycyl-L-glutamate; Glycylleucine; Glycyl-L-methionine; Glycylphenylalanine; Glycylproline; Glycyl-L-tyrosine; proton; Water; Hg2+; L-histidine; Hypoxanthine; L-isoleucine; potassium; L-lactate; L-leucine; L-lysine; L-malate; Maltose; Maltohexaose; maltotriose; D-Mannose; D-Methionine; L-methionine; L-methionyl-L-alanine; L-methionine-R-sulfoxide; L-Methionine Sulfoxide; magnesium; Mn2+; D-Mannitol; Molybdate; Sodium; Ammonium; NMN; Nitrite; Nitrate; O2; Ornithine; oxalate(2-); Lead; Protoheme; hydrogenphosphate; (R)-Pantothenate; Phenylpropanoate; L-proline; Putrescine; D-ribose; Riboflavin; Salicin; D-glucitol; L-serine; sulfate; Spermidine; Succinate; Sucrose; Thiamin; Trehalose; L-tryptophan; uracil; L-valine; Xanthine; aldehydo-D-xylose; Zinc.

Subsystem: Exchange/demand reaction